# Carbon fixation pathways in prokaryotes - Pseudomonas hygromyciniae
KEGG pathway phyg00720
Organism: Pseudomonas hygromyciniae (Prokaryotes > Bacteria > other Gammaproteobacteria > Pseudomonas)
Projected from a reference pathway through KEGG orthologs, so not all of it need apply to this organism.
Only part of this genome's gene assignments is listed here.
Class: Metabolism > Energy metabolism

Reactions
  Acetyl-CoA => Malonyl-CoA. ATP + Acetyl-CoA + HCO3- <=> ADP + Orthophosphate + Malonyl-CoA (R00742, EC 6.4.1.2). Catalysed by acetyl-CoA carboxylase, biotin carboxylase subunit: accC (JTY93_02885); acetyl-CoA carboxylase carboxyl transferase subunit alpha: JTY93_05805.
  Succinate <=> Fumarate. Quinone + Succinate <=> Hydroquinone + Fumarate (R02164, EC 1.3.5.1). Catalysed by succinate dehydrogenase cytochrome b subunit: sdhC (JTY93_07970); succinate dehydrogenase membrane anchor subunit: sdhD (JTY93_07975).
  Acetoacetyl-CoA => Acetyl-CoA. 2 Acetyl-CoA <=> CoA + Acetoacetyl-CoA (R00238, EC 2.3.1.9). Catalysed by acetyl-CoA C-acetyltransferase: JTY93_18940.
  Pyruvate => Phosphoenolpyruvate. ATP + Pyruvate + H2O <=> AMP + Phosphoenolpyruvate + Orthophosphate (R00199, EC 2.7.9.2). Catalysed by pyruvate, water dikinase: ppsA (JTY93_18550).
  Phosphoenolpyruvate => Oxaloacetate. Orthophosphate + Oxaloacetate <=> H2O + Phosphoenolpyruvate + CO2 (R00345, EC 4.1.1.31). Catalysed by phosphoenolpyruvate carboxylase: ppc (JTY93_05575).
  Pyruvate => Oxaloacetate. ATP + Pyruvate + HCO3- <=> ADP + Orthophosphate + Oxaloacetate (R00344, EC 6.4.1.1). Catalysed by pyruvate carboxylase subunit B: oadA (JTY93_27140).
  Succinate => Succinyl-CoA. ATP + Succinate + CoA <=> ADP + Orthophosphate + Succinyl-CoA (R00405, EC 6.2.1.5). Catalysed by succinyl-CoA synthetase alpha subunit: sucD (JTY93_08010); succinyl-CoA synthetase beta subunit: sucC (JTY93_08005).
  Isocitrate => cis-Aconitate. Isocitrate <=> cis-Aconitate + H2O (R01900, EC 4.2.1.3). Catalysed by aconitate hydratase 2 / 2-methylisocitrate dehydratase: acnB (JTY93_10830); aconitate hydratase A / 2-methylisocitrate dehydratase: acnA (JTY93_18210).
  cis-Aconitate => Citrate. Citrate <=> cis-Aconitate + H2O (R01325, EC 4.2.1.3). Catalysed by aconitate hydratase 2 / 2-methylisocitrate dehydratase: acnB; aconitate hydratase A / 2-methylisocitrate dehydratase: acnA.
  5,10-Methylenetetrahydrofolate => 5-Methyltetrahydrofolate. 5-Methyltetrahydrofolate + NAD+ <=> 5,10-Methylenetetrahydrofolate + NADH + H+ (R07168, EC 1.5.1.54). Catalysed by methylenetetrahydrofolate reductase (NADH): metF (JTY93_25370).
  Acetyl-CoA <=> Acetyl phosphate. Acetyl-CoA + Orthophosphate <=> CoA + Acetyl phosphate (R00230, EC 2.3.1.8). Catalysed by phosphate acetyltransferase: pta (JTY93_04495).
